Coenzyme A biosynthesis in Stappia indica

Class: Cofactor biosynthesis. Proteins placed by automatic annotation (unreviewed entries).

Sub-pathway: CoA from (R)-pantothenate
Step 1 of 5: pantothenate kinase (EC 2.7.1.33). Genes: coaA (SAMN05421512_103357, A0A285S257)
  (R)-pantothenate + ATP = (R)-4'-phosphopantothenate + ADP + H(+) [RHEA:16373]
Step 3 of 5: phosphopantothenoylcysteine decarboxylase (EC 4.1.1.36); phosphopantothenate--cysteine ligase (CTP) (EC 6.3.2.5). Genes: coaBC (SAMN05421512_103408, A0A285S7H1)
  N-[(R)-4-phosphopantothenoyl]-L-cysteine + H(+) = (R)-4'-phosphopantetheine + CO2 [RHEA:16793]
  (R)-4'-phosphopantothenate + L-cysteine + CTP = N-[(R)-4-phosphopantothenoyl]-L-cysteine + CMP + diphosphate + H(+) [RHEA:19397]
Step 4 of 5: pantetheine-phosphate adenylyltransferase (EC 2.7.7.3). Genes: coaD (SAMN05421512_104163, A0A285SCL8)
  (R)-4'-phosphopantetheine + ATP + H(+) = 3'-dephospho-CoA + diphosphate [RHEA:19801]
Step 5 of 5: dephospho-CoA kinase (EC 2.7.1.24). Genes: coaE (SAMN05421512_103283, A0A285S679)
  3'-dephospho-CoA + ATP = ADP + CoA + H(+) [RHEA:18245]
